A KEGG organism pathway
Organism: Paenibacillus roseipurpureus (Prokaryotes > Bacteria > Bacilli > Paenibacillus)
The steps and any description are KEGG's general ones. This genome's genes are matched to them by orthology.

Genes:
  recJ (MJB10_07210): (GenBank) single-stranded-DNA-specific exonuclease RecJ [K07462; EC 3.1.-.-]
  ssb (MJB10_26520): (GenBank) single-stranded DNA-binding protein [K03111]
  recF (MJB10_00020): (GenBank) DNA replication/repair protein RecF [K03629]
  recO (MJB10_09955): (GenBank) DNA repair protein RecO [K03584]
  recR (MJB10_25185): (GenBank) recombination mediator RecR [K06187]
  recA (MJB10_11685): (GenBank) recombinase RecA [K03553]
  polA (MJB10_19515): (GenBank) DNA polymerase I [K02335; EC 2.7.7.7]
  ruvA (MJB10_07135): (GenBank) Holliday junction branch migration protein RuvA [K03550]
  ruvB (MJB10_07140): (GenBank) Holliday junction branch migration DNA helicase RuvB [K03551; EC 5.6.2.4]
  ruvC (MJB10_07130): (GenBank) crossover junction endodeoxyribonuclease RuvC [K01159; EC 3.1.21.10]
  recG (MJB10_11005): (GenBank) ATP-dependent DNA helicase RecG [K03655; EC 5.6.2.4]
  MJB10_19895: DNA polymerase III subunit alpha [K02337; EC 2.7.7.7]
  MJB10_11510: PolC-type DNA polymerase III [K03763; EC 2.7.7.7]
  dnaN (MJB10_00010): (GenBank) DNA polymerase III subunit beta [K02338; EC 2.7.7.7]
  dnaX (MJB10_25195): (GenBank) DNA polymerase III subunit gamma/tau [K02343; EC 2.7.7.7]
  holA (MJB10_09725): (GenBank) DNA polymerase III subunit delta [K02340; EC 2.7.7.7]
  holB (MJB10_00885): (GenBank) DNA polymerase III subunit delta' [K02341; EC 2.7.7.7]

This pathway is Homologous recombination - Paenibacillus roseipurpureus.
KEGG pathway proo03440
Class: Genetic Information Processing > Replication and repair
